One subsystem of AGORA2 Cloacibacterium normanense DSM 15886, a genome-scale metabolic model of Cloacibacterium normanense DSM 15886, version 2.01: 19 reactions and 5 genes.

1. Chorismate pyruvate lyase, EC 4.1.3.40
   chorismate -> 4-hydroxybenzoate + Pyruvate  (cytosol)
   MetaNetX MNXR1161

2. Hydroxybenzoate octaprenyltransferase, EC 2.5.1.39
   4-hydroxybenzoate + all-trans-Octaprenyl diphosphate -> 3-Octaprenyl-4-hydroxybenzoate + Diphosphate  (cytosol)
   MetaNetX MNXR55621

3. Octaprenyl-hydroxybenzoate decarboxylase, EC 4.1.1.-
   3-Octaprenyl-4-hydroxybenzoate + H+ -> 2-Octaprenylphenol + CO2  (cytosol)
   MetaNetX MNXR3978

4. 2-Octaprenylphenol hydroxylase (anaerobic)
   2-Octaprenylphenol + 2 ATP + 3 H2O + NAD+ -> 2-Octaprenyl-6-hydroxyphenol + 2 ADP + 3 H+ + NADH + 2 phosphate  (cytosol)
   MetaNetX MNXR3981

5. 2-octaprenyl-6-hydroxyphenol methylase, EC 2.1.1.222, 2.1.1.64
   2-Octaprenyl-6-hydroxyphenol + S-Adenosyl-L-methionine -> 2-Octaprenyl-6-methoxyphenol + S-Adenosyl-L-homocysteine + H+  (cytosol)
   MetaNetX MNXR3953

6. 2-octaprenyl-6-methoxyphenol hydroxylase (anaerobic), EC 1.14.13.-
   2-Octaprenyl-6-methoxyphenol + 2 ATP + 3 H2O + NAD+ -> 2-Octaprenyl-6-methoxy-1,4-benzoquinol + 2 ADP + 3 H+ + NADH + 2 phosphate  (cytosol)

7. 2-Octaprenyl-6-methoxy-benzoquinol methylase, EC 2.1.1.201
   2-Octaprenyl-6-methoxy-1,4-benzoquinol + S-Adenosyl-L-methionine -> 2-Octaprenyl-3-methyl-6-methoxy- 1,4-benzoquinol + S-Adenosyl-L-homocysteine + H+  (cytosol)
   MetaNetX MNXR69584

8. 2-Octaprenyl-3-methyl-6-methoxy-1,4-benzoquinol hydroxylase (anaerobic), EC 1.14.13.-
   2-Octaprenyl-3-methyl-6-methoxy- 1,4-benzoquinol + 2 ATP + 3 H2O + NAD+ -> 2-Octaprenyl-3-methyl-5-hydroxy-6-methoxy-1,4-benzoquinol + 2 ADP + 3 H+ + NADH + 2 phosphate  (cytosol)
   MetaNetX MNXR69587

9. 3-Dimethylubiquinonol 3-methyltransferase, EC 2.1.1.64
   2-Octaprenyl-3-methyl-5-hydroxy-6-methoxy-1,4-benzoquinol + S-Adenosyl-L-methionine -> S-Adenosyl-L-homocysteine + H+ + Ubiquinol-8  (cytosol)
   MetaNetX MNXR1632

10. S-adenosylmethione:2-demthylmenaquinone methyltransferase (menaquinone 7), reversed, EC 2.1.1.163
   S-Adenosyl-L-homocysteine + H+ + Menaquinone 7 -> 2-Demethylmenaquinone 7 + S-Adenosyl-L-methionine  (cytosol)
   MetaNetX MNXR81103

11. 1,4-dihydroxy-2-naphthoate polyprenyltransferase, EC 2.5.1.74
   2-Demethylmenaquinone 7 + CO2 + NADH + Diphosphate -> 1,4-Dihydroxy-2-naphthoate + all-trans-Heptaprenyl diphosphate + NAD+  (cytosol)
   MetaNetX MNXR79883

12. 1,4-dihydroxy-2-naphthoate octaprenyltransferase, EC 2.5.1.74
   1,4-Dihydroxy-2-naphthoate + H+ + all-trans-Octaprenyl diphosphate -> 2-Demethylmenaquinol 8 + CO2 + Diphosphate  (cytosol)
   MetaNetX MNXR55224

13. S-adenosylmethione:2-demthylmenaquinole methyltransferase (menaquinone 8), EC 2.1.1.163
   2-Demethylmenaquinol 8 + S-Adenosyl-L-methionine -> S-Adenosyl-L-homocysteine + H+ + Menaquinol 8  (cytosol)
   MetaNetX MNXR710

14. isochorismate synthase, EC 5.4.99.6
   chorismate <-> Isochorismate  (cytosol)
   Genes: BLT24_RS06335 or BLT24_RS06335
   MetaNetX MNXR3070

15. 2-succinyl-5-enolpyruvyl-6-hydroxy-3-cyclohexene-1-carboxylic-acid synthase, EC 2.2.1.9
   2-Oxoglutarate + H+ + Isochorismate -> 2-Succinyl-5-enolpyruvyl-6-hydroxy-3-cyclohexene-1-carboxylate + CO2  (cytosol)
   Genes: BLT24_RS04080
   MetaNetX MNXR57284

16. O-succinylbenzoate-CoA synthase, EC 4.2.1.-
   2-Succinyl-6-hydroxy-2,4-cyclohexadiene-1-carboxylate -> H2O + o-Succinylbenzoate  (cytosol)
   Genes: BLT24_RS10210
   MetaNetX MNXR4945

17. o-succinylbenzoate-CoA ligase, EC 6.2.1.26
   ATP + CoA + o-Succinylbenzoate -> AMP + Diphosphate + O-Succinylbenzoyl-CoA  (cytosol)
   Genes: BLT24_RS01895
   MetaNetX MNXR4944

18. 1,4-dihydroxy-2-naphthoyl-CoA synthase
   H+ + O-Succinylbenzoyl-CoA -> 1,4-Dihydroxy-2-naphthoyl-CoA + H2O  (cytosol)
   Genes: BLT24_RS05275

19. naphthoate synthase, EC 4.1.3.36
   O-Succinylbenzoyl-CoA -> CoA + 1,4-Dihydroxy-2-naphthoate  (cytosol)
   Genes: BLT24_RS05275
   MetaNetX MNXR3857

Subsystem: Ubiquinone and other terpenoid-quinone biosynthesis